Guanine degradation in Pseudoduganella namucuonensis

Class: Purine metabolism. Proteins placed by automatic annotation (unreviewed entries).

Sub-pathway: xanthine from guanine
Step 1 of 1: guanine deaminase (EC 3.5.4.3). Genes: SAMN05216552_1001318 (A0A1I7F1W3), SAMN05216552_1003259 (A0A1I7GE03), SAMN05216552_101535 (A0A1I7K6L4)
  guanine + H2O + H(+) = xanthine + NH4(+) [RHEA:14665]
